1,6-anhydro-N-acetylmuramate degradation in Ruegeria halocynthiae

Class: Amino-sugar metabolism. Proteins placed by automatic annotation (unreviewed entries).

Member: anhydro-N-acetylmuramic acid kinase (EC 2.7.1.170). Genes: anmK (SAMN05444358_101514, A0A1H2SM36)
  1,6-anhydro-N-acetyl-beta-muramate + ATP + H2O = N-acetyl-D-muramate 6-phosphate + ADP + H(+) [RHEA:24952]
